Organism: Pseudomonas corrugata. Proteins placed by automatic annotation (unreviewed entries).

Member: pyruvate, water dikinase (EC 2.7.9.2). Genes: ALQ77_04780 (A0A3M3E903)
  pyruvate + ATP + H2O = phosphoenolpyruvate + AMP + phosphate + 2 H(+) [RHEA:11364]
Member: glucose-6-phosphate isomerase (EC 5.3.1.9). Genes: pgi (ALQ77_04189, A0A3M3EYN3)
  alpha-D-glucose 6-phosphate = beta-D-fructose 6-phosphate [RHEA:11816]
Member: triose-phosphate isomerase (EC 5.3.1.1). Genes: tpiA (ALQ77_04310, A0A3M3ERC2)
  D-glyceraldehyde 3-phosphate = dihydroxyacetone phosphate [RHEA:18585]
Member: phosphoenolpyruvate carboxykinase (ATP) (EC 4.1.1.49). Genes: pckA (ALQ77_100008, A0A3M3EIZ7)
  oxaloacetate + ATP = phosphoenolpyruvate + ADP + CO2 [RHEA:18617]

Pathway: gluconeogenesis (carbohydrate biosynthesis) in Pseudomonas corrugata.
